A KEGG organism pathway
Organism: Hartmannibacter diazotrophicus (Prokaryotes > Bacteria > Alphaproteobacteria > Hartmannibacter)
Projected from a reference pathway through KEGG orthologs, so not all of it need apply to this organism.

[Interactions and regulation (reference wiring, genes placed by orthology)]
  HDIA_4410 [MMAB] activates Cob(II)alamin by binding.
  Cobamide coenzyme activates mutB/mutA.
  Cobamide coenzyme binds HDIA_1172 [MMAA]/HDIA_1288 [MMAA].
  HDIA_1172 [MMAA]/HDIA_1288 [MMAA] binds mutB/mutA.

[Genes]
  HDIA_4410: Cob(I)yrinic acid a,c-diamide adenosyltransferase [K00798; EC 2.5.1.17]
  HDIA_1172: putative GTPase [K07588; EC 3.6.5.-]
  HDIA_1288: putative GTPase [K07588; EC 3.6.5.-]
  mutB (HDIA_1293): Methylmalonyl-CoA mutase large subunit [K01847; EC 5.4.99.2]
  mutA (HDIA_1294): Methylmalonyl-CoA mutase small subunit [K01847; EC 5.4.99.2]
  metH (HDIA_4181): Methionine synthase [K00548; EC 2.1.1.13]

This pathway is Cobalamin transport and metabolism - Hartmannibacter diazotrophicus.
KEGG pathway hdi04980
Class: Organismal Systems > Digestive system
